Organism: Ricinus communis. PlantSEED functional roles with their genes and reactions; genes were assigned by protein similarity to curated Arabidopsis enzymes.

ATP synthase alpha chain (EC 3.6.3.14)
  genes: 29943.m000298, 51189.m000022, 50568.m000008, 52479.m000014, 50378.m000013, 29867.m000422, 30024.m001706
  ADP [inside] + Phosphate [inside] + 4 H+ [outside] <=> H2O [inside] + ATP [inside] + 3 H+ [inside]
ATP synthase beta chain (EC 3.6.3.14)
  genes: 28565.m000334
  ADP [inside] + Phosphate [inside] + 4 H+ [outside] <=> H2O [inside] + ATP [inside] + 3 H+ [inside]
ATP synthase delta' chain (EC 3.6.3.14)
  genes: 29628.m000785
  ADP [inside] + Phosphate [inside] + 4 H+ [outside] <=> H2O [inside] + ATP [inside] + 3 H+ [inside]
ATP synthase epsilon chain (EC 3.6.3.14)
  genes: 30136.m001017
  ADP [inside] + Phosphate [inside] + 4 H+ [outside] <=> H2O [inside] + ATP [inside] + 3 H+ [inside]
ATP synthase gamma chain (EC 3.6.3.14)
  genes: 29941.m000218
  ADP [inside] + Phosphate [inside] + 4 H+ [outside] <=> H2O [inside] + ATP [inside] + 3 H+ [inside]

PlantSEED subsystem: F0F1-type ATP synthase (mitochondrial).
Class: Energy; Nucleic acids